1,4-dihydroxy-2-naphthoate biosynthesis in Halorubrum persicum

Class: Quinol/quinone metabolism. Proteins placed by automatic annotation (unreviewed entries).

Sub-pathway: 1,4-dihydroxy-2-naphthoate from chorismate
Step 2 of 7: 2-succinyl-5-enolpyruvyl-6-hydroxy-3-cyclohexene-1-carboxylic-acid synthase (EC 2.2.1.9). Genes: menD (DJ69_11240, A0A2G1WHM3)
  isochorismate + 2-oxoglutarate + H(+) = 5-enolpyruvoyl-6-hydroxy-2-succinyl-cyclohex-3-ene-1-carboxylate + CO2 [RHEA:25593]
Step 4 of 7: o-succinylbenzoate synthase (EC 4.2.1.113). Genes: menC (DJ69_16075, A0A2G1WFJ5)
  (1R,6R)-6-hydroxy-2-succinyl-cyclohexa-2,4-diene-1-carboxylate = 2-succinylbenzoate + H2O [RHEA:10196]
Step 6 of 7: 1,4-dihydroxy-2-naphthoyl-CoA synthase (EC 4.1.3.36). Genes: menB (DJ69_16145, A0A2G1WEZ4)
  2-succinylbenzoyl-CoA + H(+) = 1,4-dihydroxy-2-naphthoyl-CoA + H2O [RHEA:26562]
